miR-155 (seed UAAUGCU)
Bos taurus, TargetScanHuman 8.0

Members: bta-miR-155 UUAAUGCUAAUCGUGAUAGGGGU

Method: default predictions from seed matches in 3' UTRs; a lower score predicts stronger repression; sites lie in this species' sequence aligned to the human 3' UTR, and genes are matched by the human symbol

Cumulative weighted context++ score -0.4 or lower (33):
- FGF9 (fibroblast growth factor 9)
- C1GALT1 (core 1 synthase, glycoprotein-N-acetylgalactosamine 3-beta-galactosyltransferase 1)
- ELK3 (ETS transcription factor ELK3)
- DYNC1I1 (dynein cytoplasmic 1 intermediate chain 1)
- TCF4 (transcription factor 4)
- H3-3A (H3.3 histone A)
- C3orf18
- NFE2L2 (NFE2 like bZIP transcription factor 2)
- MEF2A (myocyte enhancer factor 2A)
- BACH1 (BTB domain and CNC homolog 1)
- ARID2 (AT-rich interaction domain 2)
- SPI1 (Spi-1 proto-oncogene)
- UBL4A (ubiquitin like 4A)
- ZIC3 (Zic family member 3)
- JARID2 (jumonji and AT-rich interaction domain containing 2)
- ZNF652 (zinc finger protein 652)
- TSSK1 (testis specific serine kinase 1)
- HERC4 (HECT and RLD domain containing E3 ubiquitin protein ligase 4)
- AICDA (activation induced cytidine deaminase)
- TCF7L2 (transcription factor 7 like 2)
- MBNL3 (muscleblind like splicing regulator 3)
- DET1 (DET1 partner of COP1 E3 ubiquitin ligase)
- ACTA1 (actin alpha 1, skeletal muscle)
- VAV3 (vav guanine nucleotide exchange factor 3)
- KLHL27 (kelch like family member 27)
- KCTD3 (potassium channel tetramerization domain containing 3)
- FOS (Fos proto-oncogene, AP-1 transcription factor subunit)
- RPS6KB1 (ribosomal protein S6 kinase B1)
- RTKN2 (rhotekin 2)
- LCA5 (lebercilin LCA5)
- TSHZ3 (teashirt zinc finger homeobox 3)
- TMEM202 (transmembrane protein 202)
- FGF7 (fibroblast growth factor 7)

Score from -0.4 to -0.2 (125):
OSBPL2, CD274, ETV3, GMCL1, PPP1R3A, MLTK, TRMT1L, TRIM32, RAP1B, JADE1, TERF1, RAB11FIP2, PARD3B, CYP7B1, CAMK4, ATXN1L, CREBRF, SMAD1, MYB, DOCK7, PDSS2, TP53INP1, RREB1, SYT10, TCIM,
UBQLN2, NKX3-1, METTL21A, SATB1, KDM5B, SALL1, MORC3, SLC30A5, C9orf78, SDCBP, UBR1, MBTD1, QKI, SCG2, C7orf71, HBP1, BRWD3, INSIG2, NRG3, PIK3CA, MEIS1, STXBP5L, SPPL2C, ZNF703, YOD1,
XIAP, RDX, MGP, RSPO2, RNF123, ETNK2, TAPT1, MYO1D, TRIM23, ZNF618, PAXBP1, NR1H3, SOX10, SOCS1, LSM14A, HNRNPA3, PEA15, CACUL1, MYBL1, INPP5D, PKN2, VEZF1, PICALM, TAB2, KIF3A,
ZFP36L2, ATP6V1G1, NFIA, ZNF518B, KIAA1328, KIAA0087, UPP2, ELOC, BDH1, PODN, LRP12, SAMD12, RPS6KA3, GABRA1, BAG5, E2F2, RELA, INADL, HIF1A, ZDHHC20, DNAJB7, SEC14L5, CNIH1, KRAS, SLC35E2,
ETS1, G2E3, NGEF, ITK, CSNK1G2, ECT2L, SOX1, RAB5C, CA13, HIVEP2, RLIM, BPIFB2, CTLA4, OLFML3, SGIP1, FAM168A, RHEB, SOCS5, DHX40, KLF3, PALD1, S100PBP, PKIA, DUSP14, XKR4

Score weaker than -0.2, or not scored (339):
AAK1, ABCB11, ABI2, ACVR1, ACVR2A, ADAM10, AGAP1, AGFG1, AGO3, AGO4, AHCYL2, ALG6, ANKFY1, ANKRD6, ANTXR2, ARID4A, ARL5B, ARRB2, ATAD2B, ATP6V1C1, BAIAP2L1, BCAT1, BCORL1, BDNF, BLTP3B,
BNC2, BRD1, BRWD1, BZW1, C11orf45, C15orf61, C3orf70, C6orf89, C9orf69, CAB39, CACNA1C, CACNA2D1, CACNB4, CARD11, CBFA2T2, CBFB, CBL, CCNT1, CD47, CD99L2, CDH4, CEP41, CHAF1A, CHD8, CHD9,
CKAP5, CLCC1, CLCN5, CLDN1, CLPB, CLSPN, CNGB3, CNOT6, CNTN4, COL21A1, COLGALT1, COPS3, CPEB4, CREB1, CSF2RB, CSNK1A1, CSRNP2, CTDSPL2, CXorf23, DCP2, DCUN1D3, DENR, DHFR, DNAJB1, DNAJB14,
DNLZ, DOCK11, DOK6, DPP8, EBF1, EEF2, EEFSEC, EHD1, EHF, EIF5B, ELAVL4, ELF4, ELL2, EMSY, ENTPD7, EPAS1, EPHA5, ERN1, EXOSC3, F13A1, FAHD2A, FAM135A, FAM177A1, FAM73A, FBXO11,
FBXO33, FGF13, FGF2, FLJ20373, FOSL2, FOXO3, FOXP1, FTO, FUBP1, FXR1, FYRD1, FZD5, G3BP1, G3BP2, GAB3, GABRB2, GAREM1, GATA3, GATAD2B, GNA13, GNAS, GPD1L, GPM6B, GPR137B, GRIN2A,
GRIP1, GSK3B, HCFC2, HECW1, HHIP, HS3ST3A1, HYCC1, ICOSLG, IKBKE, IL1RAP, IL6R, IL6ST, IRF2BP2, IRF4, ISCA2, KANSL1, KATNIP, KBTBD2, KCNA1, KDM2A, KDM3A, KDM7A, KIF26B, KIF6, KLHL8,
KPNA1, KPNA4, KSR1, LARP4, LCOR, LETMD1, LGI2, LRP1B, LRRC40, MAFB, MAP2K1, MAP3K7, MARK2, MBD2, MBD5, MCTP1, MFHAS1, MID2, MIDN, MIER3, MMP16, MPEG1, MSH6, MSI2, MXI1,
N4BP1, NBEAL1, NCKAP1, NFASC, NFIB, NFIX, NFYA, NOVA1, NPHP3, NR2F2, NR3C2, NSA2, NUFIP2, NXN, OTULINL, PALLD, PAM, PCDH17, PCSK9, PDE7A, PDS5A, PEG3, PELI1, PHF21B, PIAS1,
PIK3R1, PLAG1, PLCE1, PLD5, PLEKHG3, PLEKHM1, PPTC7, PRKAR1A, PRKD1, PRMT9, PROX1, PSKH1, PTAR1, PTPRJ, PURB, QTMAN, RAB3B, RAP2B, RAPGEF2, RAPGEF4, RAPH1, RBAK, RBM12B, RBMS3, RBP2,
RCN2, RCOR1, REPS2, RFX3, RICTOR, RILPL1, RNF111, RORA, RP11-195F19.5, RPS6KA5, RPTOR, S1PR1, SACK1D, SAP30L, SATB2, SCN1A, SEMA5A, SEPHS1, SEPT11, SERTAD2, SESN3, SETD7, SH3BGRL2, SH3PXD2A, SHANK2,
SHH, SIM2, SIRT1, SKI, SLA, SLC25A26, SLC2A12, SLC35F5, SLC38A2, SMAD2, SMAD5, SMARCAD1, SMNDC1, SMTNL1, SMUG1, SMURF2, SOCS6, SOS1, SOX11, SP1, SP3, SPOCK1, SPRED1, SPTY2D1, SRCAP,
ST8SIA2, STRN3, STX16, SUFU, SYVN1, TADA2B, TAOK1, TBC1D15, TBCK, TBX20, TERF2, TFDP2, TIA1, TLCD5, TLE4, TM9SF3, TMC7, TMEM200C, TMF1, TOMM20, TOR1AIP2, TPD52, TRAF3, TRAPPC10, TRIM44,
TRPS1, TSPAN14, TTC28, TTL, UBE2Q2, UBN2, ULK2, UQCR11, USP14, USP38, USP48, USP8, USP9X, VCF1, VPS13B, VTI1A, VTI1B, WBP1L, WDR41, WEE1, WNK1, WNK3, WWC1, XRN1, YWHAE,
YWHAZ, ZBTB16, ZBTB18, ZBTB20, ZBTB38, ZBTB39, ZMYND11, ZNF236, ZNF248, ZNF385D, ZNF644, ZNF704, ZNRF3, ZSWIM6
